One subsystem of EMBL GEMs Legionella fallonii LLAP 10, a genome-scale metabolic model of Legionella fallonii LLAP 10: 4 reactions and 3 genes.
The model file names no subsystems; reactions are grouped by the subsystem or pathway that their identifiers have in BiGG, VMH, KEGG or MetaCyc, so a group may be only a fragment of its pathway.

- H2O + Nicotinamide adenine dinucleotide + Propanal => 2 H+ + Nicotinamide adenine dinucleotide - reduced + Propionate (n-C3:0) in the cytosol. Aldehyde dehydrogenase  propanal  NAD, encoded by WP_045097269.1.
- H2O + Nicotinamide adenine dinucleotide + Aminoacetaldehyde => Glycine + H+ + Nicotinamide adenine dinucleotide - reduced in the cytosol. Aldehyde dehydrogenase  aminoacetaldehyde  NAD, encoded by WP_045097269.1.
- H2O + Formamide => Formate + Ammonium in the cytosol. FORAMD (EC 3.5.1.49), encoded by WP_045096916.1.
- 2-Methylcitrate <=> Methylisocitrate in the cytosol. Methyl cis aconitase, encoded by WP_045095570.1.

Subsystem: Carbohydrates and related molecules